Organism: [Clostridium] ultunense Esp. Proteins placed by automatic annotation (unreviewed entries).

Other members. Genes: efp (CUESP1_1809, M1YZG9)

Pathway: polypeptide chain elongation (protein biosynthesis) in [Clostridium] ultunense Esp.
